Organism: Arminella tubonensis. Proteins placed by automatic annotation (unreviewed entries).

Member: gamma-glutamyltransferase (EC 2.3.2.2); glutathione gamma-glutamate hydrolase (EC 3.4.19.13). Genes: ggt (CPY51_23845, A0A2W4CHT7)
  an N-terminal (5-L-glutamyl)-[peptide] + an alpha-amino acid = 5-L-glutamyl amino acid + an N-terminal L-alpha-aminoacyl-[peptide] [RHEA:23904]
  glutathione + H2O = L-cysteinylglycine + L-glutamate [RHEA:28807]
  an S-substituted glutathione + H2O = an S-substituted L-cysteinylglycine + L-glutamate [RHEA:59468]
Member: glutathione gamma-glutamate hydrolase (EC 3.4.19.13); gamma-glutamyltransferase (EC 2.3.2.2). Genes: ggt (CPY51_21880, A0A2W4CCD1)
  glutathione + H2O = L-cysteinylglycine + L-glutamate [RHEA:28807]
  an N-terminal (5-L-glutamyl)-[peptide] + an alpha-amino acid = 5-L-glutamyl amino acid + an N-terminal L-alpha-aminoacyl-[peptide] [RHEA:23904]
  an S-substituted glutathione + H2O = an S-substituted L-cysteinylglycine + L-glutamate [RHEA:59468]

Pathway: glutathione metabolism (sulfur metabolism) in Arminella tubonensis.
